Organism: Capsella grandiflora
Source: CgrandifloraCyc enzyme list, placed on PMN pathways by enzyme name (computationally predicted pathway/genome database)

Reactions in order:
1. S-adenosyl-L-methionine => 3 H+ + L-nicotianamine + 3 S-methyl-5'-thioadenosine (EC 2.5.1.43)
   enzyme: nicotianamine synthase, encoded by Cagra.0684s0014, Cagra.1504s0003, Cagra.3745s0005, Cagra.4395s0110, Cagra.4118s0006

Genes (5): Cagra.0684s0014, Cagra.1504s0003, Cagra.3745s0005, Cagra.4395s0110, Cagra.4118s0006

Pathway name: L-nicotianamine biosynthesis

Identifier: PWY-5957
Synonyms: NA biosynthesis
Pathway class: Secondary Metabolite Biosynthesis
Evidence in the reference record: experimental
References: PMID 14690510

Summary (from the reference record of this pathway):
L-nicotianamine (NA) is ubiquitous throughout the plant kingdom acting as general chelator and is implicated in the maintenance of Fe homeostasis. Several studies have shown that L-nicotianamine is involved in long distance transport of metal ions and is directly associated with the regulation of metal transfer within cells [PMID 12782722]. L-nicotianamine is present in all plant organs but is never secreted out. Thus, NA has a physiological role in iron-trafficking internally [PMID 10069850]. Studies with transgenic Nicotiana tabacum plants have shown that L-nicotianamine affects flower morphogenesis at very low concentrations, normal flower development requires higher NA concentrations. L-nicotianamine and iron are required for normal flower development [PMID 12782722].
